Cysteine biosynthesis in Cedecea neteri SSMD04

Genome GCF_000757825.1 (Gammaproteobacteria); 7 of 8 orthologous groups present.

- CysN, Sulfate adenylyltransferase large subunit (COG2895; EC 2.7.7.4): JT31_RS16365 (WP_038479445.1, 475 aa)
  sulfate + ATP + H(+) = adenosine 5'-phosphosulfate + diphosphate
- CysC, Adenylylsulfate kinase (COG0529; EC 2.7.1.25): JT31_RS16370 (WP_038479448.1, 201 aa)
  adenosine 5'-phosphosulfate + ATP = 3'-phosphoadenylyl sulfate + ADP + H(+)
- CysH, Phosphoadenylyl sulfate (PAPS) reductase (COG0175; EC 1.8.4.8): JT31_RS16350 (WP_038479439.1, 243 aa), JT31_RS16360 (WP_008458345.1, 302 aa)
  [thioredoxin]-disulfide + sulfite + adenosine 3',5'-bisphosphate + 2 H(+) = [thioredoxin]-dithiol + 3'-phosphoadenylyl sulfate
- CysJ, Sulfite reductase alpha subunit (flavoprotein) (COG0369; EC 1.8.1.2): JT31_RS16340 (WP_038479433.1, 601 aa)
  hydrogen sulfide + 3 NADP(+) + 3 H2O = sulfite + 3 NADPH + 4 H(+)
- CysI, Sulfite reductase beta subunit (hemoprotein) (COG0155; EC 1.8.1.2): JT31_RS16345 (WP_038479436.1, 570 aa)
  hydrogen sulfide + 3 NADP(+) + 3 H2O = sulfite + 3 NADPH + 4 H(+)
- CysE, Serine acetyltransferase (COG1045; EC 2.3.1.30): JT31_RS11820 (WP_038477098.1, 271 aa), JT31_RS19995 (WP_038481239.1, 161 aa), JT31_RS22855 (WP_071842912.1, 200 aa)
  L-serine + acetyl-CoA = O-acetyl-L-serine + CoA
- CysK, Cysteine synthase (COG0031; EC 2.5.1.47): JT31_RS07175 (WP_038475039.1, 351 aa), JT31_RS18265 (WP_038483286.1, 303 aa), JT31_RS18290 (WP_038480429.1, 323 aa)
  O-acetyl-L-serine + hydrogen sulfide = L-cysteine + acetate
Not found in this genome: MET3 (COG2046)
